# RNA processing > RNA surveillance > exosome complex

Organism: Oropetium thomaeum
Source: MapMan bin assignment (PLAZA 5.0)

RNA processing > RNA surveillance > exosome complex > EXO9 core complex (8):
Ot_Chr1_g04628 Ot_Chr1_g27627 Ot_Chr2_gn32659 Ot_Chr3_g11708 Ot_Chr4_g23573 Ot_Chr5_g03924 Ot_Chr6_g12127 Ot_Chr7_g10457

RNA processing > RNA surveillance > exosome complex > associated co-factor activities (16):
Ot_Chr1_g14394, Ot_Chr1_g22044, Ot_Chr1_gn31040, Ot_Chr2_g15811, Ot_Chr2_g15965, Ot_Chr3_g11640, Ot_Chr3_gn33983, Ot_Chr4_gn35267, Ot_Chr4_gn35328, Ot_Chr4_gn35330, Ot_Chr5_g03885, Ot_Chr5_g05035, Ot_Chr6_g01568, Ot_Chr6_g02088, Ot_Chr7_g13453, Ot_Un117_g25813

Identifier: 16.4.1
Parent bin: RNA processing > RNA surveillance
Child terms with annotated genes: RNA processing > RNA surveillance > exosome complex > EXO9 core complex (8); RNA processing > RNA surveillance > exosome complex > associated co-factor activities (16)
